# C5-Branched dibasic acid metabolism - Pseudomonas piscis
KEGG pathway ppii00660
Organism: Pseudomonas piscis (Prokaryotes > Bacteria > other Gammaproteobacteria > Pseudomonas)
The steps and any description are KEGG's general ones. This genome's genes are matched to them by orthology.
Class: Metabolism > Carbohydrate metabolism

Isoleucine biosynthesis, pyruvate => 2-oxobutanoate (module M00535, partly present)
1) Pyruvate => (R)-2-Methylmalate. Reaction R07399. No gene is listed for this step.
2) (R)-2-Methylmalate <=> 2-Methylmaleate. (R)-2-Methylmalate <=> 2-Methylmaleate + H2O (R03896, EC 4.2.1.35). Catalysed by 3-isopropylmalate/(R)-2-methylmalate dehydratase large subunit: leuC (QL104_10850); 3-isopropylmalate/(R)-2-methylmalate dehydratase small subunit: leuD (QL104_10855).
3) 2-Methylmaleate <=> D-erythro-3-Methylmalate. 2-Methylmaleate + H2O <=> D-erythro-3-Methylmalate (R03898, EC 4.2.1.35). Catalysed by 3-isopropylmalate/(R)-2-methylmalate dehydratase large subunit: leuC; 3-isopropylmalate/(R)-2-methylmalate dehydratase small subunit: leuD.
4) D-erythro-3-Methylmalate <=> 2-Oxobutanoate. 2-Oxobutanoate + CO2 + NADH + H+ <=> D-erythro-3-Methylmalate + NAD+ (R00994, EC 1.1.1.85). Catalysed by 3-isopropylmalate dehydrogenase: leuB (QL104_10865).

Further reactions
Pyruvate => (S)-2-Acetolactate. (S)-2-Acetolactate + CO2 <=> 2 Pyruvate (R00226, EC 2.2.1.6). Catalysed by acetolactate synthase I/II/III large subunit: QL104_24585, QL104_25675, QL104_26750, QL104_31055; acetolactate synthase I/III small subunit: ilvN (QL104_26745).
Itaconate <=> Itaconyl-CoA. ATP + Itaconate + CoA <=> ADP + Orthophosphate + Itaconyl-CoA (R02404, EC 6.2.1.5). Catalysed by succinyl-CoA synthetase alpha subunit: sucD (QL104_08980); succinyl-CoA synthetase beta subunit: sucC (QL104_08975).
